Pathway: Vancomycin resistance - Sinorhizobium americanum
KEGG pathway same01502
Organism: Sinorhizobium americanum (Prokaryotes > Bacteria > Alphaproteobacteria > Sinorhizobium)
Genes are placed on KEGG's reference pathway by orthology. The organism may not use every step.
Class: Human Diseases > Drug resistance: antimicrobial

Genes
ddl (SAMCFNEI73_Ch2459): D-alanine--D-alanine ligase [K01921; EC 6.3.2.4]
alr (SAMCFNEI73_Ch1192): alanine racemase Alr [K01775; EC 5.1.1.1]
alr (SAMCFNEI73_pC1035): alanine racemase, catabolic [K01775; EC 5.1.1.1]
murF (SAMCFNEI73_Ch2466): UDP-N-acetylmuramoyl-tripeptide--D-alanyl-D-alanine ligase MurF [K01929; EC 6.3.2.10]
mraY (SAMCFNEI73_Ch2465): phospho-N-acetylmuramoyl-pentapeptide-transferase MraY [K01000; EC 2.7.8.13]
murG (SAMCFNEI73_Ch2462): UDP-N-acetylglucosamine-N-acetylmuramyl-(pentapeptide) pyrophosphoryl-undecaprenol N-acetylglucosamine transferase [K02563; EC 2.4.1.227]
